Predicted complex DEK-PDAP1-RTRAF
Organism: Homo sapiens
Complex Portal accession: CPX-25454

Components:
- DEK (Protein DEK, UniProt P35659)
- PDAP1 (28 kDa heat- and acid-stable phosphoprotein, UniProt Q13442)
- RTRAF (tRNA-splicing ligase complex subunit RTRAF, UniProt Q9Y224)

hu.MAP: huMAP3_00117.1
Evidence: machine learning method evidence used in automatic assertion (ECO:0008004)